Protein lipoylation via endogenous pathway in Halanaerobium hydrogeniformans

Class: Protein modification. Proteins placed by automatic annotation (unreviewed entries).

Sub-pathway: protein N(6)-(lipoyl)lysine from octanoyl-[acyl-carrier-protein]
Step 1 of 2: lipoyl(octanoyl) transferase (EC 2.3.1.181). Genes: lipB (Halsa_2090, E4RJT7)
  octanoyl-[ACP] + L-lysyl-[protein] = N(6)-octanoyl-L-lysyl-[protein] + holo-[ACP] + H(+) [RHEA:17665]
Step 2 of 2: lipoyl synthase (EC 2.8.1.8). Genes: lipA (Halsa_2089, E4RJT6)
  [[Fe-S] cluster scaffold protein carrying a second [4Fe-4S](2+) cluster] + N(6)-octanoyl-L-lysyl-[protein] + 2 oxidized [2Fe-2S]-[ferredoxin] + 2 S-adenosyl-L-methionine + 4 H(+) = [[Fe-S] cluster scaffold protein] + N(6)-[(R)-dihydrolipoyl]-L-lysyl-[protein] + 4 Fe(3+) + 2 hydrogen sulfide + 2 5'-deoxyadenosine + 2 L-methionine + 2 reduced [2Fe-2S]-[ferredoxin] [RHEA:16585]
